EMBL GEMs Kocuria salsicia G1: Fatty Acid Metabolism
Organism: Kocuria salsicia G1
4 reactions and 2 genes.
The model file names no subsystems; reactions are grouped by the subsystem or pathway that their identifiers have in BiGG, VMH, KEGG or MetaCyc, so a group may be only a fragment of its pathway.

1. Palmitoyl CoA desaturase  n C160CoA   n C161CoA (DESAT16), EC 1.14.19.1
   H+ + Nicotinamide adenine dinucleotide phosphate - reduced + O2 + Palmitoyl-CoA (n-C16:0CoA) → 2 H2O + Hexadecenoyl-CoA (n-C16:1CoA) + Nicotinamide adenine dinucleotide phosphate  (cytosol)
   Genes: WP_055085546.1

2. Fatty acid synthase  n C140 (FAS140), EC 2.3.1.85
   Dodecanoate (n-C12:0) + 3 H+ + Malonyl-CoA + 2 Nicotinamide adenine dinucleotide phosphate - reduced → CO2 + Coenzyme A + H2O + 2 Nicotinamide adenine dinucleotide phosphate + Tetradecanoate (n-C14:0)  (cytosol)
   Genes: WP_055082134.1

3. PLIPA1E160, EC 3.1.1.32
   H2O + Phosphatidylethanolamine (dihexadecanoyl, n-C16:0) → 2-Acyl-sn-glycero-3-phosphoethanolamine (n-C16:0) + H+ + Hexadecanoate (n-C16:0)  (cytosol)

4. PLIPA1E180, EC 3.1.1.32
   H2O + Phosphatidylethanolamine (dioctadecanoyl, n-C18:0) → 2-Acyl-sn-glycero-3-phosphoethanolamine (n-C18:0) + H+ + Octadecanoate (n-C18:0)  (cytosol)

Genes: WP_055085546.1, WP_055082134.1